Organism: Pedobacter lusitanus. Proteins placed by automatic annotation (unreviewed entries).

Sub-pathway: L-leucine from 3-methyl-2-oxobutanoate
Step 1 of 4: 2-isopropylmalate synthase (EC 2.3.3.13). Genes: leuA (TH53_21700, A0A0D0GD22)
  3-methyl-2-oxobutanoate + acetyl-CoA + H2O = (2S)-2-isopropylmalate + CoA + H(+) [RHEA:21524]
Step 2 of 4: 3-isopropylmalate dehydratase (EC 4.2.1.33). Genes: leuD (TH53_21715, A0A0D0GGG4), leuC (TH53_21720, A0A0D0GLE4)
  (2R,3S)-3-isopropylmalate = (2S)-2-isopropylmalate [RHEA:32287]
Step 3 of 4: 3-isopropylmalate dehydrogenase (EC 1.1.1.85). Genes: leuB (TH53_21705, A0A0D0F0R6)
  (2R,3S)-3-isopropylmalate + NAD(+) = 4-methyl-2-oxopentanoate + CO2 + NADH [RHEA:32271]
Step 4 of 4: branched-chain-amino-acid transaminase (EC 2.6.1.42). Genes: ilvE (TH53_21745, A0A0D0GD56)
  L-leucine + 2-oxoglutarate = 4-methyl-2-oxopentanoate + L-glutamate [RHEA:18321]
  L-valine + 2-oxoglutarate = 3-methyl-2-oxobutanoate + L-glutamate [RHEA:24813]
  L-isoleucine + 2-oxoglutarate = (S)-3-methyl-2-oxopentanoate + L-glutamate [RHEA:24801]
Step 4 of 4: branched-chain-amino-acid transaminase (EC 2.6.1.42). Genes: TH53_21640 (A0A0D0GLI0)
  L-isoleucine + 2-oxoglutarate = (S)-3-methyl-2-oxopentanoate + L-glutamate [RHEA:24801]
  L-valine + 2-oxoglutarate = 3-methyl-2-oxobutanoate + L-glutamate [RHEA:24813]
  L-leucine + 2-oxoglutarate = 4-methyl-2-oxopentanoate + L-glutamate [RHEA:18321]

Pathway: L-leucine biosynthesis (amino-acid biosynthesis) in Pedobacter lusitanus.
